Organism: Zea mays B73
Source: MaizeGDB_E2P2_B73 E2P2 pathway table (computationally predicted pathway/genome database)

Steps:
1. (+)-7-epi-jasmonoyl-L-isoleucine + NADPH + dioxygen + H+ => (+)-7-epi-12-hydroxyjasmonoyl-L-isoleucine + NADP+ + H2O (EC 1.14.13)
   enzyme: enzyme, encoded by Zm00001eb009300, Zm00001eb090620, Zm00001eb140910, Zm00001eb169710, Zm00001eb213390, Zm00001eb286910, Zm00001eb375450
2. (+)-7-epi-12-hydroxyjasmonoyl-L-isoleucine + a reduced [NADPH-hemoprotein reductase] + dioxygen => (+)-7-epi-12-oxojasmonoyl-L-isoleucine + an oxidized [NADPH-hemoprotein reductase] + 2 H2O
   no enzyme is linked to this step in the database
3. (+)-7-epi-12-oxojasmonoyl-L-isoleucine + a reduced [NADPH-hemoprotein reductase] + dioxygen => (+)-7-epi-12-hydroxy-12-oxojasmonoyl-L-isoleucine + H2O + an oxidized [NADPH-hemoprotein reductase] + H+
   no enzyme is linked to this step in the database
4. (+)-7-epi-12-hydroxyjasmonoyl-L-isoleucine + H2O => cis-tuberonic acid + L-isoleucine (EC 3.5.1.127)
   enzyme: jasmonoyl-L-amino acid hydrolase, encoded by Zm00001eb077100, Zm00001eb155320, Zm00001eb159820, Zm00001eb226030, Zm00001eb361170
   follows step 1
5. UDP-α-D-glucose + cis-tuberonic acid => cis-tuberonic acid glucoside + UDP + H+ (EC 2.4.1.-)
   no enzyme is linked to this step in the database
6. tuberonic acid + 3'-phosphoadenylyl-sulfate => adenosine 3',5'-bisphosphate + a 12-hydroxyjasmonate sulfate + H+ (EC 2.8.2)
   enzyme: enzyme, encoded by Zm00001eb122840, Zm00001eb187390
   follows step 4

Genes (14): Zm00001eb009300, Zm00001eb090620, Zm00001eb140910, ts5, Zm00001eb213390, Zm00001eb286910, Zm00001eb375450, Zm00001eb077100, Zm00001eb155320, Zm00001eb159820, Zm00001eb226030, Zm00001eb361170, Zm00001eb122840, SOT15

Pathway name: jasmonoyl-L-isoleucine inactivation

Identifier: PWY-7859
Pathway class: Metabolite Inactivation
Linked pathways: (+)-7-epi-jasmonoyl-L-isoleucine -> jasmonoyl-amino acid conjugates biosynthesis I
Expected taxonomic range: Viridiplantae
Expected taxonomic range: Viridiplantae
References: PMID 27459369, 17995915, 21576464, 25210037, 24467969, 12637544

Summary (from the reference record of this pathway):
Jasmonates, including the conjugate jasmonoyl-L-isoleucine (JA-ILe), are an important class of compounds, related to jasmonic acid, found in many, if not all, plant species. These compounds may participate in a number of biological processes including resistance to herbivores and some pathogens, senescence, reproductive development, and protection against ozone [PMID 16807821, 17513307, 19025383]. The hormonal action of jasmonate is controlled by the precise balance between its biosynthesis and inactivation. One of the main inactivation pathways is the oxidation of jasmonoyl-L-isoleucine at the C-12 position. Three successive oxidation steps, catalyzed by cytochromes P450 CYP94B3 and CYP94C1, can convert the compound to (+)-7-epi-12-hydroxyjasmonoyl-L-isoleucine (12-OHJA), (+)-7-epi-12-oxojasmonoyl-L-isoleucine and (+)-7-epi-12-hydroxy-12-oxojasmonoyl-L-isoleucine [PMID 22215670, 26164240]. The biological role of 12-OHJA is ambiguous. It has been shown to induce tuber formation in potatoes. It appears not to effect root growth and germination in tomato [PMID 17995915], although it does prompt distinct sets of transcriptional changes in that plant [PMID 17995915]. 12OH-JA-Ile is less effective than JA-Ile in promoting COI1-JAZ interaction, although it still maintains some activity as a receptor ligand [PMID 21576464]. 12COOH-JA-Ile, on the other hand, is completely inactive in promoting COI1-JAZ interaction [PMID 25210037]. A branching point exists at the level of (+)-7-epi-12-hydroxyjasmonoyl-L-isoleucine due to the action of hydrolases encoded by the ILL4 and ILL6 genes, which liberate the isoleucyl group, generating cis-tuberonic acid, which so far appears to be inactive. cis-tuberonic acid is known to be sulfated into a 12-hydroxyjasmonate sulfate (12-OHJA) [PMID 17995915] and glucosylated into cis-tuberonic acid glucoside [PMID 24467969]. No biological activity has been attributed to the sulfated 12-OHJA derivative. Unlike methyl JA, a 12-hydroxyjasmonate sulfate does not inhibit germination or root elongation in tomato seedlings [PMID 17995915]. Its fate is also not clear, but it is not likely to be a hydrolyzable storage form of hydroxyjasmonate because the Arabidopsis genome is not predicted to encode sulfatases [PMID 12637544].
